L-lysine degradation via saccharopine pathway in Allochromatium palmeri

Class: Amino-acid degradation. Proteins placed by automatic annotation (unreviewed entries).

Sub-pathway: glutaryl-CoA from L-lysine
Step 6 of 6: dihydrolipoyllysine-residue succinyltransferase (EC 2.3.1.61). Genes: odhB (GJ668_01035, A0A6N8EBF6)
  N(6)-[(R)-dihydrolipoyl]-L-lysyl-[protein] + succinyl-CoA = N(6)-[(R)-S(8)-succinyldihydrolipoyl]-L-lysyl-[protein] + CoA [RHEA:15213]
